Vitamin B6 metabolism - Thunnus thynnus (Atlantic bluefin tuna)
KEGG pathway tty00750
Organism: Thunnus thynnus (Atlantic bluefin tuna) (Eukaryotes > Animals > Fishes > other Teleostei)
Genes are placed on KEGG's reference pathway by orthology. The organism may not use every step.
Class: Metabolism > Metabolism of cofactors and vitamins

Reactions
  2-Oxo-3-hydroxy-4-phosphobutanoate <=> O-Phospho-4-hydroxy-L-threonine. O-Phospho-4-hydroxy-L-threonine + 2-Oxoglutarate <=> 2-Oxo-3-hydroxy-4-phosphobutanoate + L-Glutamate (R05085, EC 2.6.1.52). Catalysed by phosphoserine aminotransferase: psat1 (137200461).
  Pyridoxine phosphate => Pyridoxal phosphate. Pyridoxine phosphate + Oxygen <=> Hydrogen peroxide + Pyridoxal phosphate (R00278, EC 1.4.3.5). Catalysed by pyridoxamine 5'-phosphate oxidase: pnpo (137171653).
  Pyridoxal => Pyridoxal phosphate. ATP + Pyridoxal <=> ADP + Pyridoxal phosphate (R00174, EC 2.7.1.35). Catalysed by pyridoxine kinase: 137192482, pdxkb (137197322).
  Pyridoxal phosphate => Pyridoxal. Pyridoxal phosphate + H2O <=> Pyridoxal + Orthophosphate (R00173, EC 3.1.3.74). Catalysed by pyridoxal phosphatase: pdxp (137199412); pyridoxal phosphate phosphatase PHOSPHO2: phospho2 (137187291).
  Pyridoxal => 4-Pyridoxate. Pyridoxal + Oxygen + H2O <=> 4-Pyridoxate + Hydrogen peroxide (R01709, EC 1.2.3.1). Catalysed by aldehyde oxidase: aox5 (137176733), aox6 (137177122).
  Pyridoxine <=> Pyridoxal. Pyridoxine + Oxygen <=> Pyridoxal + Hydrogen peroxide (R01711, EC 1.4.3.5). Catalysed by pyridoxamine 5'-phosphate oxidase: pnpo.
  Pyridoxine => Pyridoxine phosphate. ATP + Pyridoxine <=> ADP + Pyridoxine phosphate (R01909, EC 2.7.1.35). Catalysed by pyridoxine kinase: 137192482, pdxkb.
  Pyridoxine phosphate => Pyridoxine. Pyridoxine + Orthophosphate <=> Pyridoxine phosphate + H2O (R01911, EC 3.1.3.74). Catalysed by pyridoxal phosphatase: pdxp; pyridoxal phosphate phosphatase PHOSPHO2: phospho2.
  Pyridoxamine phosphate => Pyridoxal phosphate. Pyridoxamine phosphate + H2O + Oxygen <=> Pyridoxal phosphate + Ammonia + Hydrogen peroxide (R00277, EC 1.4.3.5). Catalysed by pyridoxamine 5'-phosphate oxidase: pnpo.
  Pyridoxamine <=> Pyridoxal. Pyridoxamine + H2O + Oxygen <=> Pyridoxal + Ammonia + Hydrogen peroxide (R01710, EC 1.4.3.5). Catalysed by pyridoxamine 5'-phosphate oxidase: pnpo.
  Pyridoxamine => Pyridoxamine phosphate. ATP + Pyridoxamine <=> ADP + Pyridoxamine phosphate (R02493, EC 2.7.1.35). Catalysed by pyridoxine kinase: 137192482, pdxkb.
  Pyridoxamine phosphate => Pyridoxamine. Pyridoxamine + Orthophosphate <=> Pyridoxamine phosphate + H2O (R02494, EC 3.1.3.74). Catalysed by pyridoxal phosphatase: pdxp; pyridoxal phosphate phosphatase PHOSPHO2: phospho2.
